Glycerolipid metabolism - Staphylococcus nepalensis
KEGG pathway snl00561
Organism: Staphylococcus nepalensis (Prokaryotes > Bacteria > Bacilli > Staphylococcus)
The steps and any description are KEGG's general ones. This genome's genes are matched to them by orthology.
Class: Metabolism > Lipid metabolism

[Acylglycerol degradation (module M00098, partly present)]
1) Triacylglycerol => 1,2-Diacyl-sn-glycerol. Triacylglycerol + H2O <=> 1,2-Diacyl-sn-glycerol + Fatty acid (R02250, EC 3.1.1.3). Catalysed by triacylglycerol lipase: BJD96_12860.
2) 1,2-Diacyl-sn-glycerol => 1-Acylglycerol. 1,2-Diacyl-sn-glycerol + H2O <=> 1-Acylglycerol + Fatty acid (R02687, EC 3.1.1.3). Catalysed by triacylglycerol lipase: BJD96_12860.
3) 1-Acylglycerol => Glycerol. Reaction R01351. No gene is listed for this step.

[Further reactions]
- 1-Acyl-sn-glycerol 3-phosphate => Phosphatidate. Phosphatidate + CoA <=> 1-Acyl-sn-glycerol 3-phosphate + Acyl-CoA (R02241, EC 2.3.1.51). Catalysed by 1-acyl-sn-glycerol-3-phosphate acyltransferase: BJD96_05740.
- Glycerol => sn-Glycerol 3-phosphate. ATP + Glycerol <=> ADP + sn-Glycerol 3-phosphate (R00847, EC 2.7.1.30). Catalysed by glycerol kinase: BJD96_08135.
- Acyl phosphate + sn-Glycerol 3-phosphate => 1-Acyl-sn-glycerol 3-phosphate. Acyl phosphate + sn-Glycerol 3-phosphate <=> 1-Acyl-sn-glycerol 3-phosphate + Orthophosphate (R12241, EC 2.3.1.275). Catalysed by acyl phosphate:glycerol-3-phosphate acyltransferase: BJD96_07590.
- 1,2-Diacyl-sn-glycerol => Phosphatidate. ATP + 1,2-Diacyl-sn-glycerol <=> ADP + Phosphatidate (R02240, EC 2.7.1.107). Catalysed by diacylglycerol kinase (ATP): BJD96_04885.
- 1,2-Diacyl-sn-glycerol => 3-D-Glucosyl-1,2-diacylglycerol. UDP-glucose + 1,2-Diacyl-sn-glycerol <=> UDP + 3-D-Glucosyl-1,2-diacylglycerol (R02689, EC 2.4.1.315). Catalysed by processive 1,2-diacylglycerol beta-glucosyltransferase: BJD96_09800.
- 3-D-Glucosyl-1,2-diacylglycerol => Diglucosyldiacylglycerol. 3-D-Glucosyl-1,2-diacylglycerol + UDP-glucose <=> Diglucosyldiacylglycerol + UDP (R04377, EC 2.4.1.315). Catalysed by processive 1,2-diacylglycerol beta-glucosyltransferase: BJD96_09800.
- Diglucosyldiacylglycerol => Glycerophosphoglycoglycerolipid. Phosphatidylglycerol + Diglucosyldiacylglycerol <=> 1,2-Diacyl-sn-glycerol + Glycerophosphoglycoglycerolipid (R05081, EC 2.7.8.20). Catalysed by lipoteichoic acid synthase: BJD96_11280.
- alpha-Kojibiosyldiacylglycerol => Glycerophosphoglycoglycerolipid. Phosphatidylglycerol + alpha-Kojibiosyldiacylglycerol <=> 1,2-Diacyl-sn-glycerol + Glycerophosphoglycoglycerolipid (R10849, EC 2.7.8.20). Catalysed by lipoteichoic acid synthase: BJD96_11280.
- Glycerol <=> Glycerone. Glycerol + NAD+ <=> Glycerone + NADH + H+ (R01034, EC 1.1.1.6). Catalysed by glycerol dehydrogenase: BJD96_10760.
- Glycerone => Glycerone phosphate. Phosphoenolpyruvate + Glycerone <=> Pyruvate + Glycerone phosphate (R01012, EC 2.7.1.121). Catalysed by phosphoenolpyruvate---glycerone phosphotransferase subunit DhaK: BJD96_02940, BJD96_11625; phosphoenolpyruvate---glycerone phosphotransferase subunit DhaL: BJD96_02945, BJD96_11620; phosphoenolpyruvate---glycerone phosphotransferase subunit DhaM: BJD96_11615.
- D-Glyceraldehyde <=> D-Glycerate. D-Glyceraldehyde + NAD+ + H2O <=> D-Glycerate + NADH + H+ (R01752, EC 1.2.1.3). Catalysed by aldehyde dehydrogenase (NAD+): BJD96_00475, BJD96_04190, BJD96_07405, BJD96_13970.
- D-Glycerate => 2-Phospho-D-glycerate. D-Glycerate + ATP <=> 2-Phospho-D-glycerate + ADP (R08572, EC 2.7.1.165). Catalysed by glycerate 2-kinase: BJD96_01315, BJD96_11150.
- Acyl-[acyl-carrier protein] => Acyl phosphate. Acyl-[acyl-carrier protein] + Orthophosphate <=> Acyl phosphate + Acyl-carrier protein (R12240, EC 2.3.1.274). Catalysed by phosphate acyltransferase: BJD96_08530.
